Pathway: Phosphonate and phosphinate metabolism - Myxocyprinus asiaticus (Chinese sucker)
KEGG pathway masi00440
Organism: Myxocyprinus asiaticus (Chinese sucker) (Eukaryotes > Animals > Fishes > Cypriniformes)
Projected from a reference pathway through KEGG orthologs, so not all of it need apply to this organism.
Class: Metabolism > Metabolism of other amino acids

## Reactions
2-Aminoethylphosphonate => CMP-2-aminoethylphosphonate. CTP + 2-Aminoethylphosphonate <=> Diphosphate + CMP-2-aminoethylphosphonate (R04247, EC 2.7.7.14). Catalysed by ethanolamine-phosphate cytidylyltransferase: 127438435, pcyt2 (127438783), 127450375, 127452168.
CMP-2-aminoethylphosphonate => Diacylglyceryl-2-aminoethylphosphonate. CMP-2-aminoethylphosphonate + 1,2-Diacyl-sn-glycerol <=> CMP + Diacylglyceryl-2-aminoethylphosphonate (R04920, EC 2.7.8.1). Catalysed by ethanolaminephosphotransferase: selenoi (127420350); choline/ethanolamine phosphotransferase: 127415159, 127423711, 127438392, 127439143.
N-Trimethyl-2-aminoethylphosphonate => CMP-N-trimethyl-2-aminoethylphosphonate. CTP + N-Trimethyl-2-aminoethylphosphonate <=> Diphosphate + CMP-N-trimethyl-2-aminoethylphosphonate (R02590, EC 2.7.7.15). Catalysed by choline-phosphate cytidylyltransferase: 127417056, 127429229, 127430395, 127432131, 127434359, 127441669, 127442482, 127455766.
CMP-N-trimethyl-2-aminoethylphosphonate => Diacylglyceryl-N-trimethyl-2-aminoethylphosphonate. CMP-N-trimethyl-2-aminoethylphosphonate + 1,2-Diacyl-sn-glycerol <=> CMP + Diacylglyceryl-N-trimethyl-2-aminoethylphosphonate (R04922, EC 2.7.8.2). Catalysed by diacylglycerol cholinephosphotransferase: 127435140, 127436884; choline/ethanolamine phosphotransferase: 127415159, 127423711, 127438392, 127439143.
